Protein ubiquitination in Dromas ardeola

Class: Protein modification. Proteins placed by automatic annotation (unreviewed entries).

Member: non-specific serine/threonine protein kinase (EC 2.7.11.1). Genes: Dcaf1 (DROARD_R08123, A0A7K5Y3S9)
  L-seryl-[protein] + ATP = O-phospho-L-seryl-[protein] + ADP + H(+) [RHEA:17989]
  L-threonyl-[protein] + ATP = O-phospho-L-threonyl-[protein] + ADP + H(+) [RHEA:46608]
Member: small monomeric GTPase (EC 3.6.5.2). Genes: Rab40b (DROARD_R07756, A0A7K5XCC9), Rab40c (DROARD_R09720, A0A7K5Y1K5)
  GTP + H2O = GDP + phosphate + H(+) [RHEA:19669]
Other members. Genes: Dtx4 (DROARD_R12097, A0A7K5X077), Klhl15 (DROARD_R13078, A0A7K5X099), Ltn1_1 (DROARD_R01607, A0A7K5X0D1), Rnf185 (DROARD_R04570, A0A7K5X0K0), Asb14 (DROARD_R09752, A0A7K5X0W8), Ltn1_0 (DROARD_R01606, A0A7K5X0Z4), Cul3 (DROARD_R05218, A0A7K5X210), Cul5 (DROARD_R05174, A0A7K5X229), Rnf20 (DROARD_R11263, A0A7K5X282), Kctd21 (DROARD_R12744, A0A7K5X2A6), Anapc16 (DROARD_R07148, A0A7K5X2G0), Asb5 (DROARD_R00778, A0A7K5X2X1), Ube4b (DROARD_R10421, A0A7K5X2X6), Nedd4l (DROARD_R03373, A0A7K5X303), Spsb1 (DROARD_R10423, A0A7K5X396), Mib2 (DROARD_R08193, A0A7K5X3Y4), Rbck1 (DROARD_R05734, A0A7K5X441), March4 (DROARD_R08456, A0A7K5X4M2), Anapc2 (DROARD_R06200, A0A7K5X4Z0), Asb18 (DROARD_R13522, A0A7K5X5E8), Fbxo5 (DROARD_R09634, A0A7K5X6N7), Asb10 (DROARD_R01703, A0A7K5X7F9), Rad18 (DROARD_R10531, A0A7K5X7R3), Smurf2 (DROARD_R13171, A0A7K5X8K5), Tiparp (DROARD_R13373, A0A7K5X948), Cul1 (DROARD_R10055, A0A7K5X9B4), Asb12 (DROARD_R08218, A0A7K5X9M6), Asb2 (DROARD_R07333, A0A7K5XA23), Hectd1 (DROARD_R01110, A0A7K5XAN3), March11 (DROARD_R02877, A0A7K5XAX5), Fbxo43 (DROARD_R03666, A0A7K5XB13), Siah1 (DROARD_R01191, A0A7K5XC08), Cbl (DROARD_R08419, A0A7K5XCE6), Fbxo45 (DROARD_R00042, A0A7K5XCK8), Dcaf13 (DROARD_R03550, A0A7K5XCX5), Asb6 (DROARD_R05721, A0A7K5XD31), Socs4 (DROARD_R10999, A0A7K5XEZ1), Ube4a (DROARD_R00535, A0A7K5XF89), Dtx3l_0 (DROARD_R04647, A0A7K5XFB8), Socs7 (DROARD_R02916, A0A7K5XFN5), Klhl22 (DROARD_R06027, A0A7K5XFZ8), Asb1 (DROARD_R07535, A0A7K5XGA6), Klhl21 (DROARD_R05245, A0A7K5XGE6), Spsb4 (DROARD_R06708, A0A7K5XGF6), Prpf19 (DROARD_R01297, A0A7K5XGX3), Dtx1 (DROARD_R00853, A0A7K5XH39), Fbxo32 (DROARD_R03339, A0A7K5XHH3), Wwp2 (DROARD_R12002, A0A7K5XIS9), Nedd4 (DROARD_R10763, A0A7K5XIU2), Neurl2 (DROARD_R11816, A0A7K5XJT6), Rnf182_0 (DROARD_R03267, A0A7K5XJZ8), Socs3 (DROARD_R11776, A0A7K5XKM7), Rnf152 (DROARD_R05485, A0A7K5XL25), Sh3rf3 (DROARD_R01870, A0A7K5XLL3), Mib1 (DROARD_R03993, A0A7K5XM03), Fbxo25 (DROARD_R14330, A0A7K5XM21), Asb9 (DROARD_R11927, A0A7K5XMA0), Asb11 (DROARD_R11933, A0A7K5XMD7), Asb13 (DROARD_R13367, A0A7K5XN74), Asb3 (DROARD_R01010, A0A7K5XNE6), Rnf146 (DROARD_R12480, A0A7K5XP55), Rnf43 (DROARD_R00653, A0A7K5XPD9), Cul4b (DROARD_R07396, A0A7K5XPV1), Uhrf2 (DROARD_R06888, A0A7K5XQ62), Socs6 (DROARD_R11542, A0A7K5XQ63), Trip12 (DROARD_R02271, A0A7K5XQ81), Znrf3 (DROARD_R03439, A0A7K5XQD1), Rnf166 (DROARD_R03566, A0A7K5XQM5), Asb7 (DROARD_R03590, A0A7K5XQS9), Cish (DROARD_R05608, A0A7K5XR42), Cbll1 (DROARD_R03376, A0A7K5XRM3), Uba6 (DROARD_R08731, A0A7K5XRR5), Klhl3 (DROARD_R06071, A0A7K5XRR9), Socs1_1 (DROARD_R09803, A0A7K5XRX7), Hecw1 (DROARD_R04886, A0A7K5XTC3), Asb8 (DROARD_R12856, A0A7K5XTZ2), Klhl36 (DROARD_R06209, A0A7K5XU18), Asb15 (DROARD_R00550, A0A7K5XU38), Uhrf1 (DROARD_R07837, A0A7K5XUA1), Crbn (DROARD_R06217, A0A7K5XUR2), Wsb2 (DROARD_R08516, A0A7K5XUY5), Siah3 (DROARD_R05103, A0A7K5XV57), Wsb1 (DROARD_R00084, A0A7K5XWD1), Rnf114 (DROARD_R04930, A0A7K5XWX4), Ubac1 (DROARD_R02171, A0A7K5XXJ1), Klhl25 (DROARD_R09045, A0A7K5XY09), Siah2 (DROARD_R13355, A0A7K5XY13), Klhl17 (DROARD_R03876, A0A7K5XYX8), Mkrn1_1 (DROARD_R13940, A0A7K5XYZ5), Rnf2 (DROARD_R07886, A0A7K5XZ70), Rnf182_1 (DROARD_R12547, A0A7K5XZ82), Asb4 (DROARD_R06819, A0A7K5XZ90), Dtx3l_1 (DROARD_R08995, A0A7K5XZC6), Mylip (DROARD_R02712, A0A7K5XZD7), Rnf138 (DROARD_R08541, A0A7K5XZK2), Traf6 (DROARD_R12790, A0A7K5XZN5), Dtx2 (DROARD_R09326, A0A7K5XZP1), Smurf1 (DROARD_R00345, A0A7K5XZY9), Cul4a (DROARD_R04978, A0A7K5Y0Q2), Cul2 (DROARD_R01447, A0A7K5Y167), Fbxo31 (DROARD_R00308, A0A7K5Y353), Sh3rf1 (DROARD_R06926, A0A7K5Y3E4), Spop (DROARD_R05518, A0A7K5Y3G6), Socs5 (DROARD_R06243, A0A7K5Y3V5), Spsb3 (DROARD_R04320, A0A7K5Y4M3)
